UTP and CTP dephosphorylation II

Organism: Zea mays CML228
Source: MaizeGDB_E2P2_CML228 E2P2 pathway table (computationally predicted pathway/genome database)

Reactions in order:
1. ATP + UTP + L-glutamine + H2O => 2 H+ + ADP + phosphate + CTP + L-glutamate (EC 6.3.4.2; CTPSYN-RXN)
   enzyme: CTP synthase (glutamine hydrolyzing), encoded by Zm00022ab138530, Zm00022ab159590, Zm00022ab163600, Zm00022ab301600, Zm00022ab349830, Zm00022ab364370, Zm00022ab365520
2. 2 H2O + CTP => 2 H+ + 2 phosphate + CMP (EC 3.6.1.5; RXN-12200)
   enzyme: apyrase, encoded by Zm00022ab015660, Zm00022ab023390, Zm00022ab041750, Zm00022ab113010, Zm00022ab114200, Zm00022ab114270, Zm00022ab131580, Zm00022ab169770, Zm00022ab183900, Zm00022ab198290, Zm00022ab294730, Zm00022ab328920, Zm00022ab336770, Zm00022ab385450, Zm00022ab411160
3. 2 H2O + UTP => 2 H+ + 2 phosphate + UMP (EC 3.6.1.5; RXN-12199)
   enzyme: apyrase, encoded by Zm00022ab015660, Zm00022ab023390, Zm00022ab041750, Zm00022ab113010, Zm00022ab114200, Zm00022ab114270, Zm00022ab131580, Zm00022ab169770, Zm00022ab183900, Zm00022ab198290, Zm00022ab294730, Zm00022ab328920, Zm00022ab336770, Zm00022ab385450, Zm00022ab411160

Genes (22): Zm00022ab138530, Zm00022ab159590, Zm00022ab163600, Zm00022ab301600, Zm00022ab349830, Zm00022ab364370, Zm00022ab365520, Zm00022ab015660, Zm00022ab023390, Zm00022ab041750, Zm00022ab113010, Zm00022ab114200, Zm00022ab114270, Zm00022ab131580, Zm00022ab169770, Zm00022ab183900, Zm00022ab198290, Zm00022ab294730, Zm00022ab328920, Zm00022ab336770, Zm00022ab385450, Zm00022ab411160

Identifier: PWY-7177
Synonyms: pyrimidine nucleotides dephosphorylation
Pathway class: UTP and CTP Dephosphorylation
Evidence in the reference record: computational

Summary (from the reference record of this pathway):
The key enzyme of this pathway is apyrase (EC 3.6.1.5, apyrase). Apyrases are active against both di- and triphosphate nucleotides (NDPs and NTPs) and hydrolyze NTPs to nucleotide monophosphates (NMPs) in two distinct successive phosphate-releasing steps, with NDPs as intermediates. They are widely distributed in eukaryotic cells from yeast [PMID 10409709] to mammals [PMID 9556635], but similar enzymes have also been reported in bacteria [PMID 15576788]. They differ from ATPases, which specifically hydrolyze ATP, by hydrolyzing both ATP and ADP (although the relative rates of ATP and ADP hydrolysis differ depending on the species) [PMID 8611638]. Apyrases can be divided into ecto-apyrases, in which the catalytic domain is outside the cell [PMID 7721538], and endo-apyrases, with the catalytic site inside the cell [PMID 8611638]. Ecto-apyrases participate in neurotransmission, blood platelet aggregation, and pressure regulation. Endo-apyrases are involved in protein glycosylation and sugar level control and in regulation of membrane integrity. Apyrases are well studied in lower [PMID 8703025, 10409709, 12686557] and higher eukaryotes [PMID 9364474, 11985621, 15122917, 16752921], and less so in plants [PMID 8579614, 17434987]. They appear to be absent from bacteria and archaea. Apyrases are involved in many functions, and the pathway may be utilized in different capacities depending on specific cases. One case that has been studied involves protein and lipid glycosylation within the Golgi apparatus. NDP-sugars are synthesized in the cytosol and translocated into the Golgi lumen via specific membrane carriers. After transfer of sugar residues to proteins and lipids by galactosyltransferases, the resulting NDPs is likely hydrolyzed by the apyrases to NMPs. In this way, the NDPs, which are highly inhibitory to galactosyltransferases, do not accumulate in the lumen of the Golgi apparatus. The NMPs then exit the Golgi lumen by exchange with new cytosolic NDP-sugars via an anti-porter [PMID 9204706, 10409709].
